Organism: Parasphingopyxis marina. Proteins placed by automatic annotation (unreviewed entries).

Sub-pathway: adenosylcobalamin from cob(II)yrinate a,c-diamide
Step 2 of 7: corrinoid adenosyltransferase (EC 2.5.1.17). Genes: H6P80_00910 (A0A842HQX9)
  2 cob(II)alamin + reduced [electron-transfer flavoprotein] + 2 ATP = 2 adenosylcob(III)alamin + 2 triphosphate + oxidized [electron-transfer flavoprotein] + 3 H(+) [RHEA:28671]
  2 cob(II)yrinate a,c diamide + reduced [electron-transfer flavoprotein] + 2 ATP = 2 adenosylcob(III)yrinate a,c-diamide + 2 triphosphate + oxidized [electron-transfer flavoprotein] + 3 H(+) [RHEA:11528]

Pathway: adenosylcobalamin biosynthesis (cofactor biosynthesis) in Parasphingopyxis marina.
